2-carboxy-1,4-naphthoquinol biosynthesis in Fragilariopsis cylindrus
Subsystem of 16bestgem Fragilariopsis cylindrus, a genome-scale metabolic model of Fragilariopsis cylindrus. It holds 6 reactions and 6 genes.

1. Chorismate hydroxymutase
   chorismate <=> isochorismate  (cytosol)
   Genes: (FRACYDRAFT_262176) or (FRACYDRAFT_153813) or (FRACYDRAFT_187460)

2. 2-succinyl-5-enolpyruvyl-6-hydroxy-3-cyclohexene-1-carboxylate
   H+ + isochorismate + 2-oxoglutarate => 2-succinyl-5-enolpyruvoyl-6-hydroxy-3-cyclohexene-1-carboxylate + CO2  (cytosol)
   Genes: (FRACYDRAFT_153813) or (FRACYDRAFT_187460)

3. 2-succinyl-6-hydroxy-2,4-cyclohexadiene-1-carboxylate synthase
   2-succinyl-5-enolpyruvoyl-6-hydroxy-3-cyclohexene-1-carboxylate => (1R,6R)-6-hydroxy-2-succinylcyclohexa-2,4-diene-1-carboxylate + pyruvate  (cytosol)
   Genes: (FRACYDRAFT_153813) or (FRACYDRAFT_187460)

4. O-succinylbenzoate-CoA synthase
   (1R,6R)-6-hydroxy-2-succinylcyclohexa-2,4-diene-1-carboxylate => 2-succinylbenzoate + H2O  (cytosol)
   Genes: (FRACYDRAFT_153813) or (FRACYDRAFT_187460)

5. O-Succinylbenzoate:CoA ligase (AMP-forming)
   2-succinylbenzoate + CoA + ATP => 4-(2'-carboxyphenyl)-4-oxobutyryl-CoA + AMP + diphosphate  (cytosol)
   Genes: FRACYDRAFT_232637

6. rxn05024
   H+ + 4-(2'-carboxyphenyl)-4-oxobutyryl-CoA => 1,4-dihydroxy-2-naphthoyl-CoA + H2O  (cytosol)
   Genes: (FRACYDRAFT_260502) or (FRACYDRAFT_224685)